Organism: Fluviicola taffensis DSM 16823. Proteins placed by automatic annotation (unreviewed entries).

Sub-pathway: (S)-malate from fumarate
Step 1 of 1: fumarate hydratase (EC 4.2.1.2). Genes: fumC (Fluta_0312, F2IDE5)
  (S)-malate = fumarate + H2O [RHEA:12460]

Sub-pathway: isocitrate from oxaloacetate
Step 1 of 2: citrate synthase (unknown stereospecificity) (EC 2.3.3.16); citrate (Si)-synthase (EC 2.3.3.1). Genes: Fluta_2738 (F2IGT8)
  oxaloacetate + acetyl-CoA + H2O = citrate + CoA + H(+) [RHEA:16845]
Step 2 of 2: aconitate hydratase (EC 4.2.1.3). Genes: Fluta_0968 (F2IK70)
  citrate = D-threo-isocitrate [RHEA:10336]

Sub-pathway: succinate from succinyl-CoA (ligase route)
Step 1 of 1: succinate--CoA ligase (ADP-forming) (EC 6.2.1.5); succinate--CoA ligase (GDP-forming) (EC 6.2.1.4). Genes: sucC (Fluta_0502, F2IFP9), sucD (Fluta_3899, F2IH49)
  succinate + ATP + CoA = succinyl-CoA + ADP + phosphate [RHEA:17661]
  GTP + succinate + CoA = succinyl-CoA + GDP + phosphate [RHEA:22120]

Pathway: tricarboxylic acid cycle (carbohydrate metabolism) in Fluviicola taffensis DSM 16823.
